Organism: Micromonospora inyonensis. Proteins placed by automatic annotation (unreviewed entries).

Member: glucosamine-1-phosphate N-acetyltransferase (EC 2.3.1.157); UDP-N-acetylglucosamine diphosphorylase (EC 2.7.7.23). Genes: glmU (GA0074694_2371, A0A1C6RMT3)
  alpha-D-glucosamine 1-phosphate + acetyl-CoA = N-acetyl-alpha-D-glucosamine 1-phosphate + CoA + H(+) [RHEA:13725]
  N-acetyl-alpha-D-glucosamine 1-phosphate + UTP + H(+) = UDP-N-acetyl-alpha-D-glucosamine + diphosphate [RHEA:13509]

Pathway: LPS lipid A biosynthesis (bacterial outer membrane biogenesis) in Micromonospora inyonensis.
